Lipid metabolism > lipid trafficking > endoplasmic reticulum-plastid lipid transfer > phospholipid transverse translocation
Solanum lycopersicum, MapMan bin assignment (PLAZA 5.0)

Identifier: 5.8.2.1
Parent bin: Lipid metabolism > lipid trafficking > endoplasmic reticulum-plastid lipid transfer
Child terms with annotated genes: Lipid metabolism > lipid trafficking > endoplasmic reticulum-plastid lipid transfer > phospholipid transverse translocation > ALA-ALIS flippase complex (17); Lipid metabolism > lipid trafficking > endoplasmic reticulum-plastid lipid transfer > phospholipid transverse translocation > phospholipid scramblase (2)

Lipid metabolism > lipid trafficking > endoplasmic reticulum-plastid lipid transfer > phospholipid transverse translocation > ALA-ALIS flippase complex (17):
- LOC101248674 (phospholipid-transporting ATPase 3-like)
- LOC101252122 (phospholipid-transporting ATPase 1)
- LOC101253757 (probable phospholipid-transporting ATPase 4)
- LOC101256591 (ALA-interacting subunit 1)
- LOC101259344 (phospholipid-transporting ATPase 6)
- LOC101260883 (phospholipid-transporting ATPase 1-like)
- LOC101262267 (ALA-interacting subunit 5)
- LOC101262795 (probable phospholipid-transporting ATPase 4)
- Solyc01g011090.4
- Solyc01g011100.2
- Solyc02g069420.4
- Solyc02g069430.4
- Solyc02g086800.4
- Solyc05g010120.4
- Solyc08g023460.4
- Solyc11g017170.1
- Solyc12g062510.1

Lipid metabolism > lipid trafficking > endoplasmic reticulum-plastid lipid transfer > phospholipid transverse translocation > phospholipid scramblase (2):
Solyc03g006452.1, Solyc03g006460.4
